Organism: Magnolia biondii
Source: MapMan bin assignment (PLAZA 5.0)

Genes assigned to this bin (2):
- MBI07_g01999_MAGBIO
- MBI11_g24606_MAGBIO

MapMan bin: Multi-process regulation > circadian clock system > morning element regulation > activation factor (TCP20)
Identifier: 27.1.5.2
Parent bin: Multi-process regulation > circadian clock system > morning element regulation
